A KEGG organism pathway
Organism: Mycolicibacterium goodii (Prokaryotes > Bacteria > Actinomycetota > Mycolicibacterium)
The steps and any description are KEGG's general ones. This genome's genes are matched to them by orthology.

Reaction sequence 1:
1. Pyruvate => (S)-2-Acetolactate. (S)-2-Acetolactate + CO2 <=> 2 Pyruvate (R00226, EC 2.2.1.6). Catalysed by acetolactate synthase I/II/III large subunit: AFA91_18145, AFA91_18330, AFA91_19765, AFA91_27670, AFA91_31455; acetolactate synthase I/III small subunit: AFA91_27665.
2. (S)-2-Acetolactate <=> 3-Hydroxy-3-methyl-2-oxobutanoic acid (R05071, EC 1.1.1.86). Catalysed by ketol-acid reductoisomerase: AFA91_20220, AFA91_27660.
3. 3-Hydroxy-3-methyl-2-oxobutanoic acid <=> (R)-2,3-Dihydroxy-3-methylbutanoate. (R)-2,3-Dihydroxy-3-methylbutanoate + NADP+ <=> 3-Hydroxy-3-methyl-2-oxobutanoic acid + NADPH + H+ (R04440, EC 1.1.1.86). Catalysed by ketol-acid reductoisomerase: AFA91_20220, AFA91_27660.
  Alternative to steps 2-3: (S)-2-Acetolactate => (R)-2,3-Dihydroxy-3-methylbutanoate. (R)-2,3-Dihydroxy-3-methylbutanoate + NADP+ <=> (S)-2-Acetolactate + NADPH + H+ (R04439, EC 1.1.1.86). Catalysed by ketol-acid reductoisomerase: AFA91_20220, AFA91_27660.
4. (R)-2,3-Dihydroxy-3-methylbutanoate => 3-Methyl-2-oxobutanoic acid. (R)-2,3-Dihydroxy-3-methylbutanoate <=> 3-Methyl-2-oxobutanoic acid + H2O (R04441, EC 4.2.1.9). Catalysed by dihydroxy-acid dehydratase: AFA91_07930, AFA91_09405, AFA91_32390.
5. 3-Methyl-2-oxobutanoic acid => L-Valine. L-Valine + 2-Oxoglutarate <=> 3-Methyl-2-oxobutanoic acid + L-Glutamate (R01214, EC 2.6.1.42). Catalysed by branched-chain amino acid aminotransferase: AFA91_01550, AFA91_18715.
6. New starting compound: 2-Oxobutanoate => (S)-2-Aceto-2-hydroxybutanoate. Pyruvate + 2-Oxobutanoate <=> (S)-2-Aceto-2-hydroxybutanoate + CO2 (R08648, EC 2.2.1.6). Catalysed by acetolactate synthase I/II/III large subunit: AFA91_18145, AFA91_18330, AFA91_19765, AFA91_27670, AFA91_31455; acetolactate synthase I/III small subunit: AFA91_27665.
7. (S)-2-Aceto-2-hydroxybutanoate <=> (R)-3-Hydroxy-3-methyl-2-oxopentanoate (R05069, EC 1.1.1.86). Catalysed by ketol-acid reductoisomerase: AFA91_20220, AFA91_27660.
8. (R)-3-Hydroxy-3-methyl-2-oxopentanoate <=> (R)-2,3-Dihydroxy-3-methylpentanoate. (R)-2,3-Dihydroxy-3-methylpentanoate + NADP+ <=> (R)-3-Hydroxy-3-methyl-2-oxopentanoate + NADPH + H+ (R05068, EC 1.1.1.86). Catalysed by ketol-acid reductoisomerase: AFA91_20220, AFA91_27660.
9. (R)-2,3-Dihydroxy-3-methylpentanoate => (S)-3-Methyl-2-oxopentanoic acid. (R)-2,3-Dihydroxy-3-methylpentanoate <=> (S)-3-Methyl-2-oxopentanoic acid + H2O (R05070, EC 4.2.1.9). Catalysed by dihydroxy-acid dehydratase: AFA91_07930, AFA91_09405, AFA91_32390.
10. (S)-3-Methyl-2-oxopentanoic acid => L-Isoleucine. L-Isoleucine + 2-Oxoglutarate <=> (S)-3-Methyl-2-oxopentanoic acid + L-Glutamate (R02199, EC 2.6.1.42). Catalysed by branched-chain amino acid aminotransferase: AFA91_01550, AFA91_18715.

Reaction sequence 2:
1. 3-Methyl-2-oxobutanoic acid + Acetyl-CoA => alpha-Isopropylmalate. alpha-Isopropylmalate + CoA <=> Acetyl-CoA + 3-Methyl-2-oxobutanoic acid + H2O (R01213, EC 2.3.3.13). Catalysed by 2-isopropylmalate synthase: AFA91_03560, AFA91_23790.
2. alpha-Isopropylmalate <=> (2R,3S)-3-Isopropylmalate. alpha-Isopropylmalate <=> 2-Isopropylmaleate + H2O (R03968, EC 4.2.1.33). Catalysed by 3-isopropylmalate/(R)-2-methylmalate dehydratase large subunit: AFA91_27025, AFA91_27595; 3-isopropylmalate/(R)-2-methylmalate dehydratase small subunit: AFA91_27030, AFA91_27590. Then: (2R,3S)-3-Isopropylmalate <=> 2-Isopropylmaleate + H2O (R04001, EC 4.2.1.33). Catalysed by 3-isopropylmalate/(R)-2-methylmalate dehydratase large subunit: AFA91_27025, AFA91_27595; 3-isopropylmalate/(R)-2-methylmalate dehydratase small subunit: AFA91_27030, AFA91_27590.
3. (2R,3S)-3-Isopropylmalate => 4-Methyl-2-oxopentanoate. (2R,3S)-3-Isopropylmalate + NAD+ <=> (2S)-2-Isopropyl-3-oxosuccinate + NADH + H+ (R04426, EC 1.1.1.85). Catalysed by 3-isopropylmalate dehydrogenase: AFA91_00950, AFA91_23240, AFA91_27635. Then: 4-Methyl-2-oxopentanoate + CO2 <=> (2S)-2-Isopropyl-3-oxosuccinate (R01652). Non-enzymatic.

Reaction sequence 3 (genes listed for only part of it):
1. Pyruvate => (R)-2-Methylmalate. Reaction R07399. No gene is listed for this step.
2. (R)-2-Methylmalate => 2-Methylmaleate. (R)-2-Methylmalate <=> 2-Methylmaleate + H2O (R03896, EC 4.2.1.35). Catalysed by 3-isopropylmalate/(R)-2-methylmalate dehydratase large subunit: AFA91_27025, AFA91_27595; 3-isopropylmalate/(R)-2-methylmalate dehydratase small subunit: AFA91_27030, AFA91_27590.
3. 2-Methylmaleate => D-erythro-3-Methylmalate. 2-Methylmaleate + H2O <=> D-erythro-3-Methylmalate (R03898, EC 4.2.1.35). Catalysed by 3-isopropylmalate/(R)-2-methylmalate dehydratase large subunit: AFA91_27025, AFA91_27595; 3-isopropylmalate/(R)-2-methylmalate dehydratase small subunit: AFA91_27030, AFA91_27590.
4. D-erythro-3-Methylmalate => 2-Oxobutanoate. 2-Oxobutanoate + CO2 + NADH + H+ <=> D-erythro-3-Methylmalate + NAD+ (R00994, EC 1.1.1.85). Catalysed by 3-isopropylmalate dehydrogenase: AFA91_00950, AFA91_23240, AFA91_27635.

Further reactions:
  L-Threonine => 2-Oxobutanoate. L-Threonine <=> 2-Oxobutanoate + Ammonia (R00996, EC 4.3.1.19). Catalysed by threonine dehydratase: AFA91_22155, AFA91_23965.
  3-Methyl-2-oxobutanoic acid <=> L-Valine. L-Valine + Pyruvate <=> 3-Methyl-2-oxobutanoic acid + L-Alanine (R01215, EC 2.6.1.66). Catalysed by alanine-synthesizing transaminase: AFA91_01980.
  L-Leucine <=> 4-Methyl-2-oxopentanoate. L-Leucine + 2-Oxoglutarate <=> 4-Methyl-2-oxopentanoate + L-Glutamate (R01090, EC 2.6.1.42). Catalysed by branched-chain amino acid aminotransferase: AFA91_01550, AFA91_18715.

The pathway described above: Valine, leucine and isoleucine biosynthesis - Mycolicibacterium goodii
KEGG pathway mgo00290
Class: Metabolism > Amino acid metabolism

Modules complete in this genome:
  Valine/isoleucine biosynthesis, pyruvate => valine / 2-oxobutanoate => isoleucine (M00019)
  Isoleucine biosynthesis, threonine => 2-oxobutanoate => isoleucine (M00570)
  Leucine biosynthesis, 2-oxoisovalerate => 2-oxoisocaproate (M00432)
